Polypeptide chain elongation in Mycobacterium europaeum

Class: Protein biosynthesis. Proteins placed by automatic annotation (unreviewed entries).

Other members. Genes: efp (BN000_05606, A0A0U1DUT4)
